Organism: Thermobispora bispora DSM 43833. Proteins placed by automatic annotation (unreviewed entries).

Sub-pathway: L-glutamate 5-semialdehyde from L-glutamate
Step 1 of 2: glutamate 5-kinase (EC 2.7.2.11). Genes: proB (Tbis_2457, D6Y4I4)
  L-glutamate + ATP = L-glutamyl 5-phosphate + ADP [RHEA:14877]
Step 2 of 2: glutamate-5-semialdehyde dehydrogenase (EC 1.2.1.41). Genes: proA (Tbis_2456, D6Y4I3)
  L-glutamate 5-semialdehyde + phosphate + NADP(+) = L-glutamyl 5-phosphate + NADPH + H(+) [RHEA:19541]

Sub-pathway: L-proline from L-glutamate 5-semialdehyde
Step 1 of 1: pyrroline-5-carboxylate reductase (EC 1.5.1.2). Genes: proC (Tbis_0249, D6Y3F2)
  L-proline + NADP(+) = (S)-1-pyrroline-5-carboxylate + NADPH + 2 H(+) [RHEA:14109]
  L-proline + NAD(+) = (S)-1-pyrroline-5-carboxylate + NADH + 2 H(+) [RHEA:14105]

Not placed at a step:
Other members. Genes: Tbis_1168 (D6Y8J3)

Pathway: L-proline biosynthesis (amino-acid biosynthesis) in Thermobispora bispora DSM 43833.
